D-gluconate degradation in Lynx canadensis

Class: Carbohydrate acid metabolism. Proteins placed by automatic annotation (unreviewed entries).

Member: gluconokinase (EC 2.7.1.12). Genes: IDNK (A0A667H3R1)
  D-gluconate + ATP = 6-phospho-D-gluconate + ADP + H(+) [RHEA:19433]
